# Lipoic acid metabolism - Neobacillus drentensis
KEGG pathway ndt00785
Organism: Neobacillus drentensis (Prokaryotes > Bacteria > Bacilli > Neobacillus)
Projected from a reference pathway through KEGG orthologs, so not all of it need apply to this organism.
Class: Metabolism > Metabolism of cofactors and vitamins

[Pyruvate oxidation, pyruvate => acetyl-CoA (module M00307, complete in this genome)]
1. Pyruvate + Thiamin diphosphate => 2-(alpha-Hydroxyethyl)thiamine diphosphate. Pyruvate + Thiamin diphosphate <=> 2-(alpha-Hydroxyethyl)thiamine diphosphate + CO2 (R00014, EC 1.2.4.1). Catalysed by pyruvate dehydrogenase E1 component subunit alpha: pdhA (L1999_07885); pyruvate dehydrogenase E1 component subunit beta: L1999_07890.
2. 2-(alpha-Hydroxyethyl)thiamine diphosphate + Enzyme N6-(lipoyl)lysine <=> [Dihydrolipoyllysine-residue acetyltransferase] S-acetyldihydrolipoyllysine + Thiamin diphosphate (R03270, EC 1.2.4.1). Catalysed by pyruvate dehydrogenase E1 component subunit alpha: pdhA; pyruvate dehydrogenase E1 component subunit beta: L1999_07890.
3. [Dihydrolipoyllysine-residue acetyltransferase] S-acetyldihydrolipoyllysine => Acetyl-CoA + Enzyme N6-(dihydrolipoyl)lysine. Acetyl-CoA + Enzyme N6-(dihydrolipoyl)lysine <=> CoA + [Dihydrolipoyllysine-residue acetyltransferase] S-acetyldihydrolipoyllysine (R02569, EC 2.3.1.12). Catalysed by pyruvate dehydrogenase E2 component (dihydrolipoyllysine-residue acetyltransferase): L1999_07895, L1999_10535.
- Alternative to steps 1-3: Pyruvate => Acetyl-CoA. Pyruvate + CoA + NAD+ <=> Acetyl-CoA + CO2 + NADH + H+ (R00209, EC 1.2.1.104). Catalysed by pyruvate dehydrogenase E1 component subunit alpha: pdhA; pyruvate dehydrogenase E1 component subunit beta: L1999_07890; dihydrolipoyl dehydrogenase: lpdA (L1999_07900), lpdA (L1999_17670), lpdA (L1999_21150); pyruvate dehydrogenase E2 component (dihydrolipoyllysine-residue acetyltransferase): L1999_07895, L1999_10535. Alternatively: 2 Reduced ferredoxin + Acetyl-CoA + CO2 + 2 H+ <=> 2 Oxidized ferredoxin + Pyruvate + CoA (R01196, EC 1.2.7.1). Catalysed by pyruvate ferredoxin oxidoreductase alpha subunit: L1999_07630, L1999_16570; pyruvate ferredoxin oxidoreductase gamma subunit: L1999_07625, L1999_16565.
4. Enzyme N6-(dihydrolipoyl)lysine <=> Enzyme N6-(lipoyl)lysine. Enzyme N6-(dihydrolipoyl)lysine + NAD+ <=> Enzyme N6-(lipoyl)lysine + NADH + H+ (R07618, EC 1.8.1.4). Catalysed by dihydrolipoyl dehydrogenase: lpdA.

[Glycine cleavage system (module M00621, complete in this genome)]
1. Glycine + Lipoylprotein <=> [Protein]-S8-aminomethyldihydrolipoyllysine + CO2 (R03425, EC 1.4.4.2). Catalysed by glycine cleavage system P protein (glycine dehydrogenase) subunit 1: gcvPA (L1999_17690), gcvPA (L1999_21440); glycine cleavage system P protein (glycine dehydrogenase) subunit 2: gcvPB (L1999_17685), gcvPB (L1999_21435).
2. [Protein]-S8-aminomethyldihydrolipoyllysine + Tetrahydrofolate <=> Dihydrolipoylprotein + 5,10-Methylenetetrahydrofolate + Ammonia (R04125, EC 2.1.2.10). Catalysed by glycine cleavage system T protein (aminomethyltransferase): gcvT (L1999_17700), gcvT (L1999_21445).
3. Dihydrolipoylprotein <=> Lipoylprotein. Dihydrolipoylprotein + NAD+ <=> Lipoylprotein + NADH + H+ (R03815, EC 1.8.1.4). Catalysed by dihydrolipoyl dehydrogenase: lpdA.
4. From the substrate of step 2: Glycine + Tetrahydrofolate => Ammonia + 5,10-Methylenetetrahydrofolate. Glycine + Tetrahydrofolate + NAD+ <=> 5,10-Methylenetetrahydrofolate + Ammonia + CO2 + NADH + H+ (R01221, EC 1.4.1.27). Catalysed by glycine cleavage system P protein (glycine dehydrogenase) subunit 1: gcvPA; glycine cleavage system P protein (glycine dehydrogenase) subunit 2: gcvPB; dihydrolipoyl dehydrogenase: lpdA; glycine cleavage system T protein (aminomethyltransferase): gcvT; glycine cleavage system H protein: gcvH (L1999_17695), gcvH (L1999_25190).

[Lipoic acid biosynthesis, animals and bacteria, octanoyl-ACP => dihydrolipoyl-H => dihydrolipoyl-E2 (module M00883, complete in this genome)]
1. Octanoyl-[acp] => [Glycine cleavage system H]-N6-octanoyl-L-lysine. Octanoyl-[acp] + Glycine cleavage system H <=> [Glycine cleavage system H]-N6-octanoyl-L-lysine + Acyl-carrier protein (R12428, EC 2.3.1.181). Catalysed by lipoyl(octanoyl) transferase: L1999_21425.
2. [Glycine cleavage system H]-N6-octanoyl-L-lysine => Dihydrolipoylprotein. [Glycine cleavage system H]-N6-octanoyl-L-lysine + [Fe-S] cluster scaffold protein carrying a [4Fe-4S]2+ cluster + 2 S-Adenosyl-L-methionine + 2 Reduced [2Fe-2S] ferredoxin + 8 H+ <=> Dihydrolipoylprotein + [Fe-S] cluster scaffold protein + 2 Hydrogen sulfide + 4 Fe2+ + 2 L-Methionine + 2 5'-Deoxyadenosine + 2 Oxidized [2Fe-2S] ferredoxin (R12424, EC 2.8.1.8). Catalysed by lipoyl synthase: lipA (L1999_17680), lipA (L1999_25080).
3. Dihydrolipoylprotein => Enzyme N6-(dihydrolipoyl)lysine. Dihydrolipoylprotein + Lipoyl-carrier protein E2 <=> Glycine cleavage system H + Enzyme N6-(dihydrolipoyl)lysine (R12432, EC 2.3.1.204). Catalysed by lipoyl-[GcvH]:protein N-lipoyltransferase: L1999_28770.

[Further reactions]
- [Lipoyl-carrier protein E2]-N6-octanoyl-L-lysine => Enzyme N6-(dihydrolipoyl)lysine. [Lipoyl-carrier protein E2]-N6-octanoyl-L-lysine + [Fe-S] cluster scaffold protein carrying a [4Fe-4S]2+ cluster + 2 S-Adenosyl-L-methionine + 2 Reduced [2Fe-2S] ferredoxin + 8 H+ <=> Enzyme N6-(dihydrolipoyl)lysine + [Fe-S] cluster scaffold protein + 2 Hydrogen sulfide + 4 Fe2+ + 2 L-Methionine + 2 5'-Deoxyadenosine + 2 Oxidized [2Fe-2S] ferredoxin (R12423, EC 2.8.1.8). Catalysed by lipoyl synthase: lipA.
- Links Enzyme N6-(dihydrolipoyl)lysine + 2-Methylpropanoyl-CoA and [Dihydrolipoyllysine-residue (2-methylpropanoyl)transferase] S-(2-methylpropanoyl)dihydrolipoyllysine. 2-Methylpropanoyl-CoA + Enzyme N6-(dihydrolipoyl)lysine <=> CoA + [Dihydrolipoyllysine-residue (2-methylpropanoyl)transferase] S-(2-methylpropanoyl)dihydrolipoyllysine (R02662, EC 2.3.1.168). Catalysed by 2-oxoisovalerate dehydrogenase E2 component (dihydrolipoyl transacylase): L1999_21135.
- Links Enzyme N6-(dihydrolipoyl)lysine + (S)-2-Methylbutanoyl-CoA and [Dihydrolipoyllysine-residue (2-methylpropanoyl)transferase] S-(2-methylbutanoyl)dihydrolipoyllysine. (S)-2-Methylbutanoyl-CoA + Enzyme N6-(dihydrolipoyl)lysine <=> CoA + [Dihydrolipoyllysine-residue (2-methylpropanoyl)transferase] S-(2-methylbutanoyl)dihydrolipoyllysine (R03174, EC 2.3.1.168). Catalysed by 2-oxoisovalerate dehydrogenase E2 component (dihydrolipoyl transacylase): L1999_21135.
- Links Enzyme N6-(dihydrolipoyl)lysine + 3-Methylbutanoyl-CoA and [Dihydrolipoyllysine-residue (2-methylpropanoyl)transferase] S-(3-methylbutanoyl)dihydrolipoyllysine. 3-Methylbutanoyl-CoA + Enzyme N6-(dihydrolipoyl)lysine <=> CoA + [Dihydrolipoyllysine-residue (2-methylpropanoyl)transferase] S-(3-methylbutanoyl)dihydrolipoyllysine (R04097, EC 2.3.1.168). Catalysed by 2-oxoisovalerate dehydrogenase E2 component (dihydrolipoyl transacylase): L1999_21135.
- 2-Oxoglutarate + Thiamin diphosphate => 3-Carboxy-1-hydroxypropyl-ThPP. 2-Oxoglutarate + Thiamin diphosphate <=> 3-Carboxy-1-hydroxypropyl-ThPP + CO2 (R00621, EC 1.2.4.2). Catalysed by 2-oxoglutarate dehydrogenase E1 component: L1999_06785.
- 3-Carboxy-1-hydroxypropyl-ThPP + Enzyme N6-(lipoyl)lysine <=> [Dihydrolipoyllysine-residue succinyltransferase] S-succinyldihydrolipoyllysine + Thiamin diphosphate (R03316, EC 1.2.4.2). Catalysed by 2-oxoglutarate dehydrogenase E1 component: L1999_06785.
- Links Thiamin diphosphate + 3-Methyl-2-oxobutanoic acid and 2-Methyl-1-hydroxypropyl-ThPP. 3-Methyl-2-oxobutanoic acid + Thiamin diphosphate <=> 2-Methyl-1-hydroxypropyl-ThPP + CO2 (R07599, EC 1.2.4.4). Catalysed by 2-oxoisovalerate dehydrogenase E1 component subunit alpha: L1999_21145; 2-oxoisovalerate dehydrogenase E1 component subunit beta: L1999_21140.
- Links 2-Methyl-1-hydroxypropyl-ThPP + Enzyme N6-(lipoyl)lysine and Thiamin diphosphate + [Dihydrolipoyllysine-residue (2-methylpropanoyl)transferase] S-(2-methylpropanoyl)dihydrolipoyllysine. 2-Methyl-1-hydroxypropyl-ThPP + Enzyme N6-(lipoyl)lysine <=> [Dihydrolipoyllysine-residue (2-methylpropanoyl)transferase] S-(2-methylpropanoyl)dihydrolipoyllysine + Thiamin diphosphate (R07600, EC 1.2.4.4). Catalysed by 2-oxoisovalerate dehydrogenase E1 component subunit alpha: L1999_21145; 2-oxoisovalerate dehydrogenase E1 component subunit beta: L1999_21140.
- Links Thiamin diphosphate + 4-Methyl-2-oxopentanoate and 3-Methyl-1-hydroxybutyl-ThPP. 4-Methyl-2-oxopentanoate + Thiamin diphosphate <=> 3-Methyl-1-hydroxybutyl-ThPP + CO2 (R07601, EC 1.2.4.4). Catalysed by 2-oxoisovalerate dehydrogenase E1 component subunit alpha: L1999_21145; 2-oxoisovalerate dehydrogenase E1 component subunit beta: L1999_21140.
- Links 3-Methyl-1-hydroxybutyl-ThPP + Enzyme N6-(lipoyl)lysine and Thiamin diphosphate + [Dihydrolipoyllysine-residue (2-methylpropanoyl)transferase] S-(3-methylbutanoyl)dihydrolipoyllysine. 3-Methyl-1-hydroxybutyl-ThPP + Enzyme N6-(lipoyl)lysine <=> [Dihydrolipoyllysine-residue (2-methylpropanoyl)transferase] S-(3-methylbutanoyl)dihydrolipoyllysine + Thiamin diphosphate (R07602, EC 1.2.4.4). Catalysed by 2-oxoisovalerate dehydrogenase E1 component subunit alpha: L1999_21145; 2-oxoisovalerate dehydrogenase E1 component subunit beta: L1999_21140.
- Links Thiamin diphosphate + (S)-3-Methyl-2-oxopentanoic acid and 2-Methyl-1-hydroxybutyl-ThPP. (S)-3-Methyl-2-oxopentanoic acid + Thiamin diphosphate <=> 2-Methyl-1-hydroxybutyl-ThPP + CO2 (R07603, EC 1.2.4.4). Catalysed by 2-oxoisovalerate dehydrogenase E1 component subunit alpha: L1999_21145; 2-oxoisovalerate dehydrogenase E1 component subunit beta: L1999_21140.
- Links 2-Methyl-1-hydroxybutyl-ThPP + Enzyme N6-(lipoyl)lysine and Thiamin diphosphate + [Dihydrolipoyllysine-residue (2-methylpropanoyl)transferase] S-(2-methylbutanoyl)dihydrolipoyllysine. 2-Methyl-1-hydroxybutyl-ThPP + Enzyme N6-(lipoyl)lysine <=> [Dihydrolipoyllysine-residue (2-methylpropanoyl)transferase] S-(2-methylbutanoyl)dihydrolipoyllysine + Thiamin diphosphate (R07604, EC 1.2.4.4). Catalysed by 2-oxoisovalerate dehydrogenase E1 component subunit alpha: L1999_21145; 2-oxoisovalerate dehydrogenase E1 component subunit beta: L1999_21140.
- [Dihydrolipoyllysine-residue succinyltransferase] S-glutaryldihydrolipoyllysine => Enzyme N6-(dihydrolipoyl)lysine + Glutaryl-CoA. Glutaryl-CoA + Enzyme N6-(dihydrolipoyl)lysine <=> CoA + [Dihydrolipoyllysine-residue succinyltransferase] S-glutaryldihydrolipoyllysine (R02571, EC 2.3.1.61). Catalysed by 2-oxoglutarate dehydrogenase E2 component (dihydrolipoamide succinyltransferase): odhB (L1999_06780).
- [Dihydrolipoyllysine-residue succinyltransferase] S-succinyldihydrolipoyllysine => Succinyl-CoA + Enzyme N6-(dihydrolipoyl)lysine. Succinyl-CoA + Enzyme N6-(dihydrolipoyl)lysine <=> CoA + [Dihydrolipoyllysine-residue succinyltransferase] S-succinyldihydrolipoyllysine (R02570, EC 2.3.1.61). Catalysed by 2-oxoglutarate dehydrogenase E2 component (dihydrolipoamide succinyltransferase): odhB.
- (R)-Lipoate => Lipoyl-AMP. ATP + (R)-Lipoate <=> Diphosphate + Lipoyl-AMP (R07770, EC 6.3.1.20). Catalysed by lipoate---protein ligase: L1999_06025.
- Octanoic acid => [Lipoyl-carrier protein E2]-N6-octanoyl-L-lysine. ATP + Octanoic acid + Lipoyl-carrier protein E2 <=> [Lipoyl-carrier protein E2]-N6-octanoyl-L-lysine + AMP + Diphosphate (R12429, EC 6.3.1.20). Catalysed by lipoate---protein ligase: L1999_06025.
- (R)-Lipoate => Lipoylprotein. ATP + (R)-Lipoate + Glycine cleavage system H <=> Lipoylprotein + AMP + Diphosphate (R12433, EC 6.3.1.20). Catalysed by lipoate---protein ligase: L1999_06025.
- Dihydrolipoate => Dihydrolipoyl-AMP. ATP + Dihydrolipoate <=> Dihydrolipoyl-AMP + Diphosphate (R12434). Catalysed by lipoate---protein ligase: L1999_06025.
- (R)-Lipoate => Enzyme N6-(lipoyl)lysine. ATP + (R)-Lipoate + Lipoyl-carrier protein E2 <=> Enzyme N6-(lipoyl)lysine + AMP + Diphosphate (R12449, EC 6.3.1.20). Catalysed by lipoate---protein ligase: L1999_06025.

[Modules complete in this genome]
- Glycine cleavage system (M00621)
- Pyruvate oxidation, pyruvate => acetyl-CoA (M00307)
- Lipoic acid biosynthesis, animals and bacteria, octanoyl-ACP => dihydrolipoyl-H => dihydrolipoyl-E2 (M00883)
